# Base excision repair - Daktulosphaira vitifoliae (grape phylloxera)
KEGG pathway dvt03410
Organism: Daktulosphaira vitifoliae (grape phylloxera) (Eukaryotes > Animals > Insects > other Insecta)
Derived from the reference map by orthology, which does not show that the pathway is active here.
Class: Genetic Information Processing > Replication and repair

[Genes]
Ogg1 (126901414): N-glycosylase/DNA lyase [K03660; EC 3.2.2.-, 4.2.99.18]
Nthl1 (126907170): endonuclease III-like protein 1 isoform X1 [K10773; EC 3.2.2.-, 4.2.99.18]
126895434: single-strand selective monofunctional uracil DNA glycosylase-like isoform X1 [K10800; EC 3.2.2.-]
126905461: DNA-3-methyladenine glycosylase-like [K03652; EC 3.2.2.21]
Rrp1 (126894160): DNA-(apurinic or apyrimidinic site) endonuclease [K10771; EC 3.1.11.2]
PNKP (126896306): uncharacterized protein F21D5.5 isoform X1 [K08073; EC 3.1.3.32, 2.7.1.78]
gkt (126910325): probable tyrosyl-DNA phosphodiesterase isoform X1 [K10862; EC 3.1.4.-]
126894551: high mobility group protein DSP1-like [K10802]
Parp1 (126894513): poly [ADP-ribose] polymerase [K24070; EC 2.4.2.30]
Parg (126905938): poly(ADP-ribose) glycohydrolase [K07759; EC 3.2.1.143]
Aptx (126895298): aprataxin isoform X1 [K10863; EC 3.6.1.70, 3.6.1.71, 3.6.1.72]
XRCC1 (126904672): DNA repair protein XRCC1 [K10803]
tam (126908512): DNA polymerase subunit gamma-1, mitochondrial [K02332; EC 2.7.7.7]
DNApol-gamma35 (126895581): DNA polymerase subunit gamma-2, mitochondrial [K02333]
DNAlig3 (126897484): DNA ligase 3 isoform X1 [K10776; EC 6.5.1.1]
PolD1 (126895494): DNA polymerase delta catalytic subunit isoform X1 [K02327; EC 2.7.7.7]
PolD2 (126907747): DNA polymerase delta subunit 2 [K02328]
126894109: uncharacterized protein LOC126894109 [K03504]
DNApol-epsilon255 (126902885): DNA polymerase epsilon catalytic subunit 1 [K02324; EC 2.7.7.7]
DNApol-epsilon58 (126897239): DNA polymerase epsilon subunit 2 [K02325; EC 2.7.7.7]
Chrac-14 (126893926): DNA polymerase epsilon subunit 3 [K02326; EC 2.7.7.7]
PolE4 (126906271): DNA polymerase epsilon subunit 4 [K03506; EC 2.7.7.7]
PCNA (126905409): proliferating cell nuclear antigen [K04802]
Gnf1 (126900924): replication factor C subunit 1 isoform X1 [K10754]
126893670: replication factor C subunit 4-like [K10755]
126895816: replication factor C subunit 4-like [K10755]
RfC4 (126900765): replication factor C subunit 2 [K10755]
RfC38 (126900430): replication factor C subunit 3 isoform X1 [K10756]
RfC3 (126902239): replication factor C subunit 5 [K10756]
Fen1 (126907295): flap endonuclease 1 [K04799; EC 3.1.-.-]
DNAlig1 (126900760): DNA ligase 1 [K10747; EC 6.5.1.1, 6.5.1.6, 6.5.1.7]
